Dimethylallyl diphosphate biosynthesis in Anaerococcus prevotii ACS-065-V-Col13

Class: Isoprenoid biosynthesis. Proteins placed by automatic annotation (unreviewed entries).

Sub-pathway: dimethylallyl diphosphate from (2E)-4-hydroxy-3-methylbutenyl diphosphate
Step 1 of 1: 4-hydroxy-3-methylbut-2-enyl diphosphate reductase (EC 1.17.7.4). Genes: ispH (HMPREF9290_1417, F0GUJ5)
  dimethylallyl diphosphate + 2 oxidized [2Fe-2S]-[ferredoxin] + H2O = (2E)-4-hydroxy-3-methylbut-2-enyl diphosphate + 2 reduced [2Fe-2S]-[ferredoxin] + 2 H(+) [RHEA:24825]
  isopentenyl diphosphate + 2 oxidized [2Fe-2S]-[ferredoxin] + H2O = (2E)-4-hydroxy-3-methylbut-2-enyl diphosphate + 2 reduced [2Fe-2S]-[ferredoxin] + 2 H(+) [RHEA:24488]
